Pathway: Glutathione metabolism - Bartonella alsatica
KEGG pathway bals00480
Organism: Bartonella alsatica (Prokaryotes > Bacteria > Alphaproteobacteria > Bartonella)
The steps and any description are KEGG's general ones. This genome's genes are matched to them by orthology.
Class: Metabolism > Metabolism of other amino acids

[Glutathione biosynthesis, glutamate => glutathione (module M00118, complete in this genome)]
1) L-Glutamate => gamma-L-Glutamyl-L-cysteine. ATP + L-Glutamate + L-Cysteine <=> ADP + Orthophosphate + gamma-L-Glutamyl-L-cysteine (R00894, EC 6.3.2.2). Catalysed by glutamate---cysteine ligase: HWV54_05445.
2) gamma-L-Glutamyl-L-cysteine => Glutathione. ATP + gamma-L-Glutamyl-L-cysteine + Glycine <=> ADP + Orthophosphate + Glutathione (R00497, EC 6.3.2.3). Catalysed by glutathione synthase: gshB (HWV54_05075).

[Further reactions]
NADPH + Glutathione disulfide => NADP+ + Glutathione. 2 Glutathione + NADP+ <=> Glutathione disulfide + NADPH + H+ (R00115, EC 1.8.1.7). Catalysed by glutathione reductase (NADPH): gor (HWV54_00255).
Cys-Gly => Glycine + L-Cysteine. Cys-Gly + H2O <=> L-Cysteine + Glycine (R00899, EC 3.4.11.1, 3.4.11.2). Catalysed by leucyl aminopeptidase: HWV54_04895; aminopeptidase N: pepN (HWV54_05880).
RX + Glutathione => R-S-Glutathione. RX + Glutathione <=> Halide + R-S-Glutathione (R03522, EC 2.5.1.18). Catalysed by glutathione S-transferase: HWV54_01960.
R-S-Cysteinylglycine => S-Substituted L-cysteine + Glycine. R-S-Cysteinylglycine + H2O <=> S-Substituted L-cysteine + Glycine (R04951, EC 3.4.11.1, 3.4.11.2). Catalysed by leucyl aminopeptidase: HWV54_04895; aminopeptidase N: pepN.
NADP+ => NADPH. Isocitrate + NADP+ <=> 2-Oxoglutarate + CO2 + NADPH + H+ (R00267, EC 1.1.1.42). Catalysed by isocitrate dehydrogenase: HWV54_00805.
NADP+ => NADPH. beta-D-Glucose 6-phosphate + NADP+ <=> D-Glucono-1,5-lactone 6-phosphate + NADPH + H+ (R02736, EC 1.1.1.363, 1.1.1.49). Catalysed by glucose-6-phosphate 1-dehydrogenase: zwf (HWV54_05410).
L-Ornithine => Putrescine. L-Ornithine <=> Putrescine + CO2 (R00670, EC 4.1.1.17). Catalysed by ornithine decarboxylase: HWV54_02065.

[Modules complete in this genome]
Glutathione biosynthesis, glutamate => glutathione (M00118)
